Glycosylphosphatidylinositol-anchor biosynthesis in Tinamus guttatus

Class: Glycolipid biosynthesis. Proteins placed by automatic annotation (unreviewed entries).

Other members. Genes: N309_08901 (A0A099YX59), N309_04809 (A0A099YY39), N309_05059 (A0A099YYE4), N309_10699 (A0A099YYZ5), N309_11270 (A0A099Z1J5), N309_09910 (A0A099Z4Z7), N309_07662 (A0A099Z8M4), N309_10364 (A0A099Z9V8), N309_07038 (A0A099ZEG4), N309_07115 (A0A099ZFN4), N309_03591 (A0A099ZP03), N309_11174 (A0A099ZS15)
